AGORA2 Paenibacillus ihuae GD6: ROS detoxification
Organism: Paenibacillus ihuae GD6
3 reactions and 6 genes.
Reactions are grouped by the subsystem they have in other AGORA2 strains.

- 2 H+ + 2 superoxide → Hydrogen peroxide + O2 in the cytoplasm. Superoxide Dismutase (EC 1.15.1.1), encoded by AQR02_RS24600.
- Hydrogen peroxide + Reduced thioredoxin → 2 H2O + Oxidized thioredoxin in the cytoplasm. hydrogen peroxide reductase (thioredoxin) (EC 1.11.1.7), encoded by AQR02_RS11750 or AQR02_RS23870 or AQR02_RS26905.
- 2 Hydrogen peroxide → 2 H2O + O2 in the cytoplasm. Hydrogen-Peroxide:Hydrogen-Peroxide Oxidoreductase Ec:1.11.1.6, encoded by AQR02_RS21650 or AQR02_RS00025.

Genes: AQR02_RS24600, AQR02_RS11750, AQR02_RS23870, AQR02_RS26905, AQR02_RS21650, AQR02_RS00025